NADH dehydrogenase in Leadbetterella byssophila DSM 17132

Genome GCF_000166395.1 (Bacteroidota); 14 of 15 orthologous groups present.

- NuoB, NADH:ubiquinone oxidoreductase 20 kD subunit (chain B) or related Fe-S oxidoreductase (COG0377; EC 7.1.1.2): LBYS_RS06555 (WP_013408089.1, 169 aa), LBYS_RS16105 (WP_310586257.1, 186 aa)
- NuoD, NADH:ubiquinone oxidoreductase 49 kD subunit (chain D) (COG0649; EC 7.1.1.2): LBYS_RS02370 (WP_013407303.1, 402 aa), LBYS_RS16115 (WP_013409911.1, 411 aa)
- NuoK, NADH:ubiquinone oxidoreductase subunit 11 or 4L (chain K) (COG0713; EC 7.1.1.2): LBYS_RS03475 (WP_148225757.1, 102 aa), LBYS_RS13900 (WP_013409481.1, 114 aa)
- NuoA, NADH:ubiquinone oxidoreductase subunit 3 (chain A) (COG0838; EC 7.1.1.2): LBYS_RS06560 (WP_013408090.1, 157 aa), LBYS_RS16100 (WP_013409908.1, 124 aa)
- NuoJ, NADH:ubiquinone oxidoreductase subunit 6 (chain J) (COG0839; EC 7.1.1.2): LBYS_RS03470 (WP_013407517.1, 159 aa), LBYS_RS16145 (WP_013409917.1, 178 aa)
- NuoC, NADH:ubiquinone oxidoreductase 27 kD subunit (chain C) (COG0852; EC 7.1.1.2): LBYS_RS03175 (WP_013407457.1, 163 aa), LBYS_RS16110 (WP_013409910.1, 166 aa)
- NuoH, NADH:ubiquinone oxidoreductase subunit 1 (chain H) (COG1005; EC 7.1.1.2): LBYS_RS15885 (WP_013409864.1, 363 aa), LBYS_RS16135 (WP_013409915.1, 378 aa)
- NuoN, NADH:ubiquinone oxidoreductase subunit 2 (chain N) (COG1007; EC 7.1.1.2): LBYS_RS13885 (WP_013409478.1, 463 aa), LBYS_RS16940 (WP_013410067.1, 474 aa)
- NuoM, NADH:ubiquinone oxidoreductase subunit 4 (chain M) (COG1008; EC 7.1.1.2): LBYS_RS13890 (WP_013409479.1, 467 aa), LBYS_RS16945 (WP_013410068.1, 521 aa)
- NuoL, Membrane H+-translocase/NADH:ubiquinone oxidoreductase subunit 5 (chain L)/Multisubunit Na+/H+ antiporter, MnhA subunit (COG1009; EC 7.1.1.2): LBYS_RS13895 (WP_013409480.1, 644 aa), LBYS_RS14860 (WP_013409668.1, 769 aa), LBYS_RS16950 (WP_013410069.1, 686 aa)
- NuoG, NADH dehydrogenase/NADH:ubiquinone oxidoreductase 75 kD subunit (chain G) (COG1034; EC 7.1.1.2): LBYS_RS16130 (WP_013409914.1, 362 aa)
- NuoI, Formate hydrogenlyase subunit 6/NADH:ubiquinone oxidoreductase 23 kD subunit (chain I) (COG1143; EC 7.1.1.2): LBYS_RS16140 (WP_013409916.1, 183 aa), LBYS_RS18585 (WP_083794535.1, 566 aa)
- NuoF, NADH:ubiquinone oxidoreductase, NADH-binding 51 kD subunit (chain F) (COG1894; EC 7.1.1.2): LBYS_RS16125 (WP_013409913.1, 446 aa)
- NuoE, NADH:ubiquinone oxidoreductase 24 kD subunit (chain E) (COG1905; EC 7.1.1.2): LBYS_RS16120 (WP_013409912.1, 161 aa)
Not found in this genome: NDUFA12 (COG3761)
